A KEGG organism pathway
Organism: Enterococcus saccharolyticus (Prokaryotes > Bacteria > Bacilli > Enterococcus)
The steps and any description are KEGG's general ones. This genome's genes are matched to them by orthology.
Only part of this genome's gene assignments is listed here.

Reaction sequence 1 (genes listed for only part of it):
(1) Tetrahydrofolate <=> 5,10-Methylenetetrahydrofolate. 5,10-Methylenetetrahydrofolate + Glycine + H2O <=> Tetrahydrofolate + L-Serine (R00945, EC 2.1.2.1). Catalysed by glycine hydroxymethyltransferase: glyA (ACMHDP_10495).
(2) 5,10-Methylenetetrahydrofolate <=> 5,10-Methenyltetrahydrofolate. Reaction R01220.
(3) 5,10-Methenyltetrahydrofolate <=> 10-Formyltetrahydrofolate. Reaction R01655.
(4) 10-Formyltetrahydrofolate <=> Tetrahydrofolate. Tetrahydrofolate + Formate + ATP <=> ADP + Orthophosphate + 10-Formyltetrahydrofolate (R00943, EC 6.3.4.3). Catalysed by formate--tetrahydrofolate ligase: ACMHDP_02555.

Further reactions:
  L-Methionine => S-Adenosyl-L-methionine. Orthophosphate + Diphosphate + S-Adenosyl-L-methionine <=> ATP + L-Methionine + H2O (R00177, EC 2.5.1.6). Catalysed by S-adenosylmethionine synthetase: metK (ACMHDP_08505).
  5,10-Methylenetetrahydrofolate <=> Dihydrofolate. dUMP + 5,10-Methylenetetrahydrofolate <=> Dihydrofolate + dTMP (R02101, EC 2.1.1.45). Catalysed by thymidylate synthase: ACMHDP_03995.
  Dihydrofolate <=> Tetrahydrofolate. Tetrahydrofolate + NAD+ <=> Dihydrofolate + NADH + H+ (R00936, EC 1.5.1.3). Catalysed by dihydrofolate reductase (trimethoprim resistance protein): dfrG (ACMHDP_13940).
  Dihydrofolate <=> Tetrahydrofolate. Tetrahydrofolate + NADP+ <=> Dihydrofolate + NADPH + H+ (R00939, EC 1.5.1.3). Catalysed by dihydrofolate reductase (trimethoprim resistance protein): dfrG.
  5,10-Methenyltetrahydrofolate => Tetrahydrofolate. 5'-Phosphoribosylglycinamide + 5,10-Methenyltetrahydrofolate + H2O <=> 5'-Phosphoribosyl-N-formylglycinamide + Tetrahydrofolate (R04326, EC 2.1.2.2). Catalysed by phosphoribosylglycinamide formyltransferase 1: purN (ACMHDP_03640).
  10-Formyltetrahydrofolate <=> Tetrahydrofolate. 10-Formyltetrahydrofolate + 5'-Phosphoribosylglycinamide <=> Tetrahydrofolate + 5'-Phosphoribosyl-N-formylglycinamide (R04325, EC 2.1.2.2). Catalysed by phosphoribosylglycinamide formyltransferase 1: purN.
  10-Formyltetrahydrofolate <=> Tetrahydrofolate. 10-Formyltetrahydrofolate + 1-(5'-Phosphoribosyl)-5-amino-4-imidazolecarboxamide <=> Tetrahydrofolate + 1-(5'-Phosphoribosyl)-5-formamido-4-imidazolecarboxamide (R04560, EC 2.1.2.3). Catalysed by phosphoribosylaminoimidazolecarboxamide formyltransferase / IMP cyclohydrolase: purH (ACMHDP_03635).
  L-Homocysteine => L-Methionine. S-Methyl-L-methionine + L-Homocysteine <=> 2 L-Methionine (R11063, EC 2.1.1.10). Catalysed by homocysteine S-methyltransferase: mmuM (ACMHDP_07245).
  Folate => Tetrahydrofolate. Tetrahydrofolate + 2 NAD+ <=> Folate + 2 NADH + 2 H+ (R00937, EC 1.5.1.3). Catalysed by dihydrofolate reductase (trimethoprim resistance protein): dfrG.
  Folate => Tetrahydrofolate. Tetrahydrofolate + 2 NADP+ <=> Folate + 2 NADPH + 2 H+ (R00940, EC 1.5.1.3). Catalysed by dihydrofolate reductase (trimethoprim resistance protein): dfrG.
  Folate <=> Dihydrofolate. Dihydrofolate + NAD+ <=> Folate + NADH + H+ (R02235, EC 1.5.1.3). Catalysed by dihydrofolate reductase (trimethoprim resistance protein): dfrG.
  Folate <=> Dihydrofolate. Dihydrofolate + NADP+ <=> Folate + NADPH + H+ (R02236, EC 1.5.1.3). Catalysed by dihydrofolate reductase (trimethoprim resistance protein): dfrG.

Other genes on the map:
  lpdA (ACMHDP_03590): dihydrolipoyl dehydrogenase [K00382; EC 1.8.1.4]

The pathway described above: One carbon pool by folate - Enterococcus saccharolyticus
KEGG pathway esy00670
Class: Metabolism > Metabolism of cofactors and vitamins
